Pathway: Citrate cycle (TCA cycle) - Methanomethylophilus alvi
KEGG pathway max00020
Organism: Methanomethylophilus alvi (Prokaryotes > Archaea > Thermoplasmatota > Methanomethylophilus)
The steps and any description are KEGG's general ones. This genome's genes are matched to them by orthology.
Class: Metabolism > Carbohydrate metabolism

The citrate cycle (TCA cycle, Krebs cycle) is an important aerobic pathway for the final steps of the oxidation of carbohydrates and fatty acids. The cycle starts with acetyl-CoA, the activated form of acetate, derived from glycolysis and pyruvate oxidation for carbohydrates and from beta oxidation of fatty acids. The two-carbon acetyl group in acetyl-CoA is transferred to the four-carbon compound of oxaloacetate to form the six-carbon compound of citrate. In a series of reactions two carbons in citrate are oxidized to CO2 and the reaction pathway supplies NADH for use in the oxidative phosphorylation and other metabolic processes. The pathway also supplies important precursor metabolites including 2-oxoglutarate. At the end of the cycle the remaining four-carbon part is transformed back to oxaloacetate. According to the genome sequence data, many organisms seem to lack genes for the full cycle, but contain genes for specific segments.

[Citrate cycle, first carbon oxidation, oxaloacetate => 2-oxoglutarate (module M00010, partly present)]
(1) Oxaloacetate + Acetyl-CoA <=> Citrate. Reaction R00351. No gene is listed for this step.
(2) Citrate <=> Isocitrate. Citrate <=> cis-Aconitate + H2O (R01325, EC 4.2.1.3). Catalysed by aconitate hydratase A / 2-methylisocitrate dehydratase: MMALV_05560. Then: Isocitrate <=> cis-Aconitate + H2O (R01900, EC 4.2.1.3). Catalysed by aconitate hydratase A / 2-methylisocitrate dehydratase: MMALV_05560. Alternatively: Citrate <=> Isocitrate (R01324, EC 4.2.1.3). Catalysed by aconitate hydratase A / 2-methylisocitrate dehydratase: MMALV_05560.
(3) Isocitrate <=> 2-Oxoglutarate. Isocitrate + NAD+ <=> 2-Oxoglutarate + CO2 + NADH + H+ (R00709, EC 1.1.1.41). Catalysed by isocitrate dehydrogenase (NAD+): MMALV_04330, MMALV_05180.

[Further reactions]
  Fumarate <=> (S)-Malate. (S)-Malate <=> Fumarate + H2O (R01082, EC 4.2.1.2). Catalysed by fumarate hydratase subunit alpha: Fumarate hydratase class I (MMALV_16770); fumarate hydratase subunit beta: MMALV_16760.
  Pyruvate <=> Acetyl-CoA. 2 Reduced ferredoxin + Acetyl-CoA + CO2 + 2 H+ <=> 2 Oxidized ferredoxin + Pyruvate + CoA (R01196, EC 1.2.7.1). Catalysed by pyruvate ferredoxin oxidoreductase alpha subunit: MMALV_12090; pyruvate ferredoxin oxidoreductase beta subunit: MMALV_12080; pyruvate ferredoxin oxidoreductase delta subunit: MMALV_12100; pyruvate ferredoxin oxidoreductase gamma subunit: MMALV_12110.

[Compounds on the reference map, across all species]
Pyruvate; Acetyl-CoA; 2-Oxoglutarate; Oxaloacetate; Succinate; Thiamin diphosphate; Phosphoenolpyruvate; Succinyl-CoA; Fumarate; (S)-Malate; Citrate; Isocitrate; cis-Aconitate; 2-(alpha-Hydroxyethyl)thiamine diphosphate; Oxalosuccinate; 3-Carboxy-1-hydroxypropyl-ThPP; Enzyme N6-(lipoyl)lysine; Enzyme N6-(dihydrolipoyl)lysine; [Dihydrolipoyllysine-residue succinyltransferase] S-succinyldihydrolipoyllysine; [Dihydrolipoyllysine-residue acetyltransferase] S-acetyldihydrolipoyllysine

[Modules complete in this genome]
  Pyruvate oxidation, pyruvate => acetyl-CoA (M00307)

[Related pathways]
  Glycolysis / Gluconeogenesis; Fatty acid degradation; Oxidative phosphorylation; Arginine biosynthesis; Alanine, aspartate and glutamate metabolism; Valine, leucine and isoleucine degradation; Tyrosine metabolism; D-Amino acid metabolism; Glyoxylate and dicarboxylate metabolism
